AMP biosynthesis via de novo pathway in Arachis hypogaea

Class: Purine metabolism. Proteins placed by automatic annotation (unreviewed entries).

Sub-pathway: AMP from IMP
Step 1 of 2: adenylosuccinate synthase (EC 6.3.4.4). Genes: PURA (Ahy_B04g071057, A0A444ZJY2)
  IMP + L-aspartate + GTP = N(6)-(1,2-dicarboxyethyl)-AMP + GDP + phosphate + 2 H(+) [RHEA:15753]
Step 2 of 2: adenylosuccinate lyase (EC 4.3.2.2). Genes: Ahy_B07g087856 (A0A444YD57)
  N(6)-(1,2-dicarboxyethyl)-AMP = fumarate + AMP [RHEA:16853]
  (2S)-2-[5-amino-1-(5-phospho-beta-D-ribosyl)imidazole-4-carboxamido]succinate = 5-amino-1-(5-phospho-beta-D-ribosyl)imidazole-4-carboxamide + fumarate [RHEA:23920]
Step 2 of 2: adenylosuccinate lyase (EC 4.3.2.2). Genes: Ahy_B08g091009 (A0A444Y1C4)
  (2S)-2-[5-amino-1-(5-phospho-beta-D-ribosyl)imidazole-4-carboxamido]succinate = 5-amino-1-(5-phospho-beta-D-ribosyl)imidazole-4-carboxamide + fumarate [RHEA:23920]
  N(6)-(1,2-dicarboxyethyl)-AMP = fumarate + AMP [RHEA:16853]
